Succinyl-CoA degradation in Perca fluviatilis

Class: Ketone metabolism. Proteins placed by automatic annotation (unreviewed entries).

Sub-pathway: acetoacetyl-CoA from succinyl-CoA
Step 1 of 1: 3-oxoacid CoA-transferase (EC 2.8.3.5). Genes: PFLUV_G00071920 (A0A6A5FKB5)
  a 3-oxo acid + succinyl-CoA = a 3-oxoacyl-CoA + succinate [RHEA:24564]
  acetoacetate + succinyl-CoA = acetoacetyl-CoA + succinate [RHEA:25480]
